MapMan bin: Amino acid metabolism > biosynthesis > glutamate family > glutamate-derived amino acids > proline > main pathway
Species: Acer truncatum
Database: MapMan bin assignment (PLAZA 5.0)
Identifier: 4.1.1.1.4.1
Parent bin: Amino acid metabolism > biosynthesis > glutamate family > glutamate-derived amino acids > proline
Child terms with annotated genes: Amino acid metabolism > biosynthesis > glutamate family > glutamate-derived amino acids > proline > main pathway > pyrroline-5-carboxylate synthetase (4); Amino acid metabolism > biosynthesis > glutamate family > glutamate-derived amino acids > proline > main pathway > pyrroline-5-carboxylate reductase (2)

Amino acid metabolism > biosynthesis > glutamate family > glutamate-derived amino acids > proline > main pathway > pyrroline-5-carboxylate synthetase (4):
- Atru.chr12.310
- Atru.chr12.339
- Atru.chr2.341
- Atru.chr8.2063

Amino acid metabolism > biosynthesis > glutamate family > glutamate-derived amino acids > proline > main pathway > pyrroline-5-carboxylate reductase (2):
Atru.chr1.1464, Atru.chr1.1452
